MapMan bin: Protein biosynthesis > organelle machinery > plastidial ribosome > large ribosomal subunit proteome > component psRPL4
Species: Zoysia japonica ssp. nagirizaki
Database: MapMan bin assignment (PLAZA 5.0)
Identifier: 17.7.2.1.4
Parent bin: Protein biosynthesis > organelle machinery > plastidial ribosome > large ribosomal subunit proteome

Genes assigned to this bin (2):
- Zjn_sc00002.1.g07030.1.sm.mk
- Zjn_sc00003.1.g05600.1.sm.mk
